One subsystem of EMBL GEMs Riemerella columbina DSM 16469, a genome-scale metabolic model of Riemerella columbina DSM 16469: 5 reactions and 2 genes.
The model file names no subsystems; reactions are grouped by the subsystem or pathway that their identifiers have in BiGG, VMH, KEGG or MetaCyc, so a group may be only a fragment of its pathway.

1. Imidazolonepropionase, EC 3.5.2, 3.5.2.7
   H2O + 4-Imidazolone-5-propanoate → N-Formimidoyl-L-glutamate  (cytosol)
   Genes: WP_018674648.1

2. Methylmalonate semialdehyde dehydrogenase  acylating
   CoA + NAD+ + S Methylmalonate semialdehyde → CO2 + NADH + Propanoyl-CoA  (cytosol)

3. 5 deoxyribos 5 ylhomocysteinase, EC 4.4.1.21
   H2O + S-Ribosyl-L-homocysteine → L-Homocysteine + D-Ribose  (cytosol)

4. L methionine S oxide reductase  trdrd, EC 1.8.4.13, 1.8.4.14
   Reduced thioredoxin + L Methionine S oxide → H2O + L-Methionine + Oxidized thioredoxin  (cytosol)
   Genes: WP_018674703.1

5. L methionine S oxide reductase  H2O2
   Hydrogen peroxide + L-Methionine → H2O + L Methionine S oxide  (cytosol)
   Genes: WP_018674703.1

Genes: WP_018674648.1, WP_018674703.1

Subsystem: Amino acids and related molecules